Organism: Nitrosococcus wardiae. Proteins placed by automatic annotation (unreviewed entries).

Sub-pathway: D-ribose 5-phosphate from D-ribulose 5-phosphate (non-oxidative stage)
Step 1 of 1: ribose-5-phosphate isomerase (EC 5.3.1.6). Genes: rpiA (E3U44_01530, A0A4P7BY58)
  aldehydo-D-ribose 5-phosphate = D-ribulose 5-phosphate [RHEA:14657]

Sub-pathway: D-glyceraldehyde 3-phosphate and beta-D-fructose 6-phosphate from D-ribose 5-phosphate and D-xylulose 5-phosphate (non-oxidative stage)
Step 2 of 3: transaldolase (EC 2.2.1.2). Genes: tal (E3U44_11455, A0A4P7BXZ6), tal (E3U44_12780, A0A4P7BYM1), tal (E3U44_15140, A0A4V1AW79)
  D-sedoheptulose 7-phosphate + D-glyceraldehyde 3-phosphate = D-erythrose 4-phosphate + beta-D-fructose 6-phosphate [RHEA:17053]

Sub-pathway: D-ribulose 5-phosphate from D-glucose 6-phosphate (oxidative stage)
Step 1 of 3: glucose-6-phosphate dehydrogenase (NADP(+)) (EC 1.1.1.49); glucose-6-phosphate dehydrogenase [NAD(P)(+)] (EC 1.1.1.363). Genes: zwf (E3U44_08420, A0A4P7BZ35)
  D-glucose 6-phosphate + NADP(+) = 6-phospho-D-glucono-1,5-lactone + NADPH + H(+) [RHEA:15841]
Step 2 of 3: 6-phosphogluconolactonase (EC 3.1.1.31). Genes: pgl (E3U44_13180, A0A4P7C181)
  6-phospho-D-glucono-1,5-lactone + H2O = 6-phospho-D-gluconate + H(+) [RHEA:12556]
Step 3 of 3: phosphogluconate dehydrogenase (NADP(+)-dependent, decarboxylating) (EC 1.1.1.44). Genes: gndA (E3U44_11440, A0A4P7C0B7)
  6-phospho-D-gluconate + NADP(+) = D-ribulose 5-phosphate + CO2 + NADPH [RHEA:10116]

Pathway: pentose phosphate pathway (carbohydrate degradation) in Nitrosococcus wardiae.
